Organism: Zea mays
Source: CornCyc table of 20230103 (computationally predicted pathway/genome database)

Reactions in order:
1. ATP + L-methionine + H2O => S-adenosyl-L-methionine + phosphate + diphosphate (EC 2.5.1.6)
   enzyme: methionine adenosyltransferase, encoded by Zm00001eb130870, Zm00001eb332180, Zm00001eb340450, Zm00001eb354640, Zm00001eb417370
2. S-adenosyl-L-methionine => 3 H+ + L-nicotianamine + 3 S-methyl-5'-thioadenosine (EC 2.5.1.43)
   enzyme: nicotianamine synthase, encoded by Zm00001eb014680, Zm00001eb014700, Zm00001eb052890, Zm00001eb218440, Zm00001eb396110, Zm00001eb396120, Zm00001eb396230, Zm00001eb396250, Zm00001eb396280
3. L-nicotianamine + 2-oxoglutarate <=> L-glutamate + 3''-deamino-3''-oxonicotianamine (EC 2.6.1.80)
   enzyme: nicotianamine transferase, encoded by Zm00001eb113920, Zm00001eb165890, Zm00001eb179360, Zm00001eb201770, Zm00001eb203230, Zm00001eb240650, Zm00001eb385390
4. 3''-deamino-3''-oxonicotianamine + NAD(P)H + H+ => 2'-deoxymugineate + NAD(P)+ (EC 1.1.1.285)
   enzyme: 3′′-deamino-3′′-oxonicotianamine reductase, encoded by Zm00001eb010040, Zm00001eb025990, Zm00001eb081570, Zm00001eb081580, Zm00001eb101150, Zm00001eb419890, Zm00001eb423450, Zm00001eb423470, ZmDMAS1

Genes (30): Zm00001eb130870, Zm00001eb332180, Zm00001eb340450, Zm00001eb354640, Zm00001eb417370, Zm00001eb014680, Zm00001eb014700, Zm00001eb052890, Zm00001eb218440, Zm00001eb396110, Zm00001eb396120, Zm00001eb396230, Zm00001eb396250, Zm00001eb396280, Zm00001eb113920, Zm00001eb165890, Zm00001eb179360, Zm00001eb201770, Zm00001eb203230, Zm00001eb240650, Zm00001eb385390, Zm00001eb010040, Zm00001eb025990, Zm00001eb081570, Zm00001eb081580, Zm00001eb101150, Zm00001eb419890, Zm00001eb423450, Zm00001eb423470, ZmDMAS1

Pathway name: 2'-deoxymugineic acid phytosiderophore biosynthesis

Identifier: PWY-5912
Synonyms: DMA biosynthesis; Fe acquisition; iron acquisition; strategy II Fe-acquisition
Pathway class: Siderophore and Metallophore Biosynthesis
Linked pathways: 2'-deoxymugineate -> iron reduction and absorption -> Fe(III)-phytosiderophore transport -> hydroxylated mugineic acid phytosiderophore biosynthesis
Expected taxonomic range: Poaceae
Expected taxonomic range: Poaceae
References: PMID 16926158, 18034312, 15781441, 17951455, 11346963

Summary (from the reference record of this pathway):
Higher plants display different mechanisms of iron absorption the dicots and non-grass monocots extrude both protons and reducing substances from the roots and increase ferric reductases activity in the root plasma membrane in response to Fe deficiency referred to as Strategy I or iron reduction and absorption. The graminaceous monocots or Strategy II plants solubilize Fe by secreting phytosiderophores or mugineate's as seen in Fe(III)-phytosiderophore transport. The uptake is said to be facilitated by a putative transporter for the phytosiderophore-ferric Fe(III)-PS complex without a reduction process. The secreted mugineate's solubilize Fe3+ in the rhizosphere and is reabsorbed as Fe(III)-MA complex into the root plasma membrane [PMID 15781441]. Among the grasses rice is the least efficient in Fe uptake and is prone to Fe deficiency. A mutant isolated with a defective nicotianamine transferase 1 NAAT enzyme exhibited higher Fe accumulation, it is shown that the interruption of MA biosynthesis increases the plant's potential to trigger latent Fe-accumulation systems in rice [PMID 17951455]. NAS and NAATactivities have to increase for a corresponding increase in the secretion of MA's in Fe-deficient plants. Metabolic engineering of these enzymes in Fe-deficient crops is a desired goal in agricultural biotechnology. Hordeum vulgare is resistant to Fe deficiency and most of the genes and corresponding enzymes of mugineate biosynthetic pathway have been isolated and characterized [PMID 11346963]. All these enzymes are expressed in roots of Fe-deficient plants.
